# proteasome degradation pathway involving cullin-dependent ubiquitin ligases

Organism: Ictidomys tridecemlineatus
Source: Rat Genome Database Pathway Ontology annotations
Evidence codes: ISO sequence orthology

A proteasome degradation pathway mediated by cullins. Cullins are components of E3 ligase complexes and substrates for Nedd8 - a ubiquitin-like molecule. Neddylation is thought to modulate the activity of cullins.

Genes annotated directly (10):
- Cul1 (cullin 1): ISO PMID:10772955
- Cul2 (cullin 2): ISO PMID:11818338
- Cul3 (cullin 3): ISO PMID:15601839
- Cul5 (cullin 5): ISO PMID:12821186
- Cul7 (cullin 7): ISO PMID:12481031
- Nae1 (NEDD8 activating enzyme E1 subunit 1): ISO PMID:9694792
- Nedd8 (NEDD8 ubiquitin like modifier): ISO PMID:15180522
- Uba3 (ubiquitin like modifier activating enzyme 3): ISO PMID:11818503
- Ube2m (ubiquitin conjugating enzyme E2 M): ISO PMID:15694336
- Vhl (von Hippel-Lindau tumor suppressor): ISO PMID:15601820

Identifier: PW:0000415
Parent terms: is a ubiquitin/proteasome degradation pathway
